Protein lipoylation via endogenous pathway in Helobdella robusta

Class: Protein modification. Proteins placed by automatic annotation (unreviewed entries).

Sub-pathway: protein N(6)-(lipoyl)lysine from octanoyl-[acyl-carrier-protein]
Step 1 of 2: lipoyl(octanoyl) transferase (EC 2.3.1.181). Genes: 20214984 (T1G1N6)
  octanoyl-[ACP] + L-lysyl-[protein] = N(6)-octanoyl-L-lysyl-[protein] + holo-[ACP] + H(+) [RHEA:17665]
Step 2 of 2: lipoyl synthase (EC 2.8.1.8). Genes: 20209998 (T1FME9)
  [[Fe-S] cluster scaffold protein carrying a second [4Fe-4S](2+) cluster] + N(6)-octanoyl-L-lysyl-[protein] + 2 oxidized [2Fe-2S]-[ferredoxin] + 2 S-adenosyl-L-methionine + 4 H(+) = [[Fe-S] cluster scaffold protein] + N(6)-[(R)-dihydrolipoyl]-L-lysyl-[protein] + 4 Fe(3+) + 2 hydrogen sulfide + 2 5'-deoxyadenosine + 2 L-methionine + 2 reduced [2Fe-2S]-[ferredoxin] [RHEA:16585]
